Proline degradation in Propionibacterium freudenreichii sub freudenreichii 20271T

Genome GCF_000940845.1 (Actinomycetota); 1 of 2 orthologous groups present.

- AdhE, Succinate-semialdehyde dehydrogenase (COG1012; EC 1.2.1.16): RM25_RS00930 (WP_044635892.1, 474 aa), RM25_RS06215 (WP_013160821.1, 469 aa), RM25_RS07170 (WP_044636239.1, 488 aa), RM25_RS08965 (WP_013161755.1, 501 aa), RM25_RS09060 (WP_013161775.1, 498 aa)
Not found in this genome: PutA (COG0506)
